One subsystem of phaeogem Chrysoparadoxa australica, a genome-scale metabolic model of Chrysoparadoxa australica: 4 reactions and 71 genes.

1. RXN-16629
   an oleoyl-[acp] + a malonyl-[acp] + H+ => an (11Z)-3-oxo-icos-11-enoyl-[acp] + a soluble [acyl-carrier protein] + CO2  (cytosol)
   Genes: (C_australica_Contig_10880_1_1) or (C_australica_Contig_171_17_1 and C_australica_Contig_29_27_1 and C_australica_Contig_1432_2_1 and C_australica_Contig_17695_1_1 and C_australica_Contig_3146_1_1 and C_australica_Contig_2017_1_1 and C_australica_Contig_2083_1_1 and C_australica_Contig_1963_1_1 and C_australica_Contig_1309_1_1 and C_australica_Contig_1823_1_1 and C_australica_Contig_21544_1_1 and C_australica_Contig_1865_2_1 and C_australica_Contig_613_7_1 and C_australica_Contig_2759_1_1 and C_australica_Contig_4301_1_1 and C_australica_Contig_4418_1_1 and C_australica_Contig_762_2_1 and C_australica_Contig_2786_1_1 and C_australica_Contig_6273_1_1 and C_australica_Contig_2219_1_1) or (C_australica_Contig_630_1_1) or (C_australica_Contig_1303_5_1) or (C_australica_Contig_688_6_2) or (C_australica_Contig_774_1_2) or (C_australica_Contig_11353_1_1 and C_australica_Contig_8594_1_1) or (C_australica_Contig_17660_1_1) or (C_australica_Contig_630_1_1 and C_australica_Contig_774_1_2) or (C_australica_Contig_1921_1_1) or (C_australica_Contig_11353_1_1) or (C_australica_Contig_3432_1_1) or (C_australica_Contig_3698_2_1) or (C_australica_Contig_20975_1_1)

2. RXN-16630
   an (11Z)-3-oxo-icos-11-enoyl-[acp] + NADPH + H+ => a (3R,11Z)-3-hydroxy-icos-11-enoyl-[acp] + NADP+  (cytosol)
   Genes: (C_australica_Contig_302_14_2) or (C_australica_Contig_1289_1_3) or (C_australica_Contig_10829_1_1 and C_australica_Contig_21303_1_1 and C_australica_Contig_19427_1_1) or (C_australica_Contig_516_3_2) or (C_australica_Contig_1488_2_1) or (C_australica_Contig_1133_3_5) or (C_australica_Contig_92_6_1) or (C_australica_Contig_681_8_2) or (C_australica_Contig_227_12_1) or (C_australica_Contig_92_6_1 and C_australica_Contig_92_5_1) or (C_australica_Contig_10829_1_1 and C_australica_Contig_21303_1_1 and C_australica_Contig_13497_1_1 and C_australica_Contig_19427_1_1) or (C_australica_Contig_13338_1_1) or (C_australica_Contig_12421_1_1 and C_australica_Contig_19975_1_1) or (C_australica_Contig_3231_1_1 and C_australica_Contig_3933_1_1 and C_australica_Contig_10204_1_1 and C_australica_Contig_8597_1_1) or (C_australica_Contig_4664_1_1) or (C_australica_Contig_75_16_2 and C_australica_Contig_15459_1_1) or (C_australica_Contig_10538_1_1) or (C_australica_Contig_8100_1_1) or (C_australica_Contig_1712_5_1) or (C_australica_Contig_16054_1_1) or (C_australica_Contig_2506_2_1) or (C_australica_Contig_4439_2_1)

3. RXN-16631
   a (3R,11Z)-3-hydroxy-icos-11-enoyl-[acp] => a (2E,11Z)-icosa-2,11-dienoyl-[acp] + H2O  (cytosol)
   Genes: (C_australica_Contig_21493_1_1) or (C_australica_Contig_9_8_1) or (C_australica_Contig_17456_1_1) or (C_australica_Contig_6108_2_1)

4. RXN-16632
   a (2E,11Z)-icosa-2,11-dienoyl-[acp] + NADH + H+ => a gondoyl-[acp] + NAD+  (cytosol)
   Genes: (C_australica_Contig_1136_4_1) or (C_australica_Contig_703_1_1) or (C_australica_Contig_331_4_4 and C_australica_Contig_17286_1_1 and C_australica_Contig_703_1_1) or (C_australica_Contig_20814_1_1) or (C_australica_Contig_17286_1_1) or (C_australica_Contig_4428_2_1)

Genes: C_australica_Contig_10880_1_1, C_australica_Contig_171_17_1, C_australica_Contig_29_27_1, C_australica_Contig_1432_2_1, C_australica_Contig_17695_1_1, C_australica_Contig_3146_1_1, C_australica_Contig_2017_1_1, C_australica_Contig_2083_1_1, C_australica_Contig_1963_1_1, C_australica_Contig_1309_1_1, C_australica_Contig_1823_1_1, C_australica_Contig_21544_1_1, C_australica_Contig_1865_2_1, C_australica_Contig_613_7_1, C_australica_Contig_2759_1_1, C_australica_Contig_4301_1_1, C_australica_Contig_4418_1_1, C_australica_Contig_762_2_1, C_australica_Contig_2786_1_1, C_australica_Contig_6273_1_1, C_australica_Contig_2219_1_1, C_australica_Contig_630_1_1, C_australica_Contig_1303_5_1, C_australica_Contig_688_6_2, C_australica_Contig_774_1_2, C_australica_Contig_11353_1_1, C_australica_Contig_8594_1_1, C_australica_Contig_17660_1_1, C_australica_Contig_1921_1_1, C_australica_Contig_3432_1_1, C_australica_Contig_3698_2_1, C_australica_Contig_20975_1_1, C_australica_Contig_302_14_2, C_australica_Contig_1289_1_3, C_australica_Contig_10829_1_1, C_australica_Contig_21303_1_1, C_australica_Contig_19427_1_1, C_australica_Contig_516_3_2, C_australica_Contig_1488_2_1, C_australica_Contig_1133_3_5, C_australica_Contig_92_6_1, C_australica_Contig_681_8_2, C_australica_Contig_227_12_1, C_australica_Contig_92_5_1, C_australica_Contig_13497_1_1, C_australica_Contig_13338_1_1, C_australica_Contig_12421_1_1, C_australica_Contig_19975_1_1, C_australica_Contig_3231_1_1, C_australica_Contig_3933_1_1, C_australica_Contig_10204_1_1, C_australica_Contig_8597_1_1, C_australica_Contig_4664_1_1, C_australica_Contig_75_16_2, C_australica_Contig_15459_1_1, C_australica_Contig_10538_1_1, C_australica_Contig_8100_1_1, C_australica_Contig_1712_5_1, C_australica_Contig_16054_1_1, C_australica_Contig_2506_2_1, C_australica_Contig_4439_2_1, C_australica_Contig_21493_1_1, C_australica_Contig_9_8_1, C_australica_Contig_17456_1_1, C_australica_Contig_6108_2_1, C_australica_Contig_1136_4_1, C_australica_Contig_703_1_1, C_australica_Contig_331_4_4, C_australica_Contig_17286_1_1, C_australica_Contig_20814_1_1, C_australica_Contig_4428_2_1

Subsystem: gondoate biosynthesis (anaerobic)